# Amino acid metabolism > biosynthesis > glutamate family > histidine

Organism: Chlamydomonas reinhardtii
Source: MapMan bin assignment (PLAZA 5.0)

Amino acid metabolism > biosynthesis > glutamate family > histidine > ribose-phosphate diphosphokinase (1):
- CHLRE_09g394550v5 (uncharacterized protein)

Amino acid metabolism > biosynthesis > glutamate family > histidine > ATP phosphoribosyl transferase (1):
CHLRE_09g410650v5

Amino acid metabolism > biosynthesis > glutamate family > histidine > bifunctional phosphoribosyl-ATP diphosphatase and phosphoribosyl-AMP cyclohydrolase (1):
- CHLRE_13g576650v5 (uncharacterized protein)

Amino acid metabolism > biosynthesis > glutamate family > histidine > phosphoribosyl-formimino-AICAR-phosphate isomerase (1):
- CHLRE_12g495300v5 (uncharacterized protein)

Amino acid metabolism > biosynthesis > glutamate family > histidine > imidazoleglycerol-phosphate synthase (1):
- CHLRE_11g481500v5 (uncharacterized protein)

Amino acid metabolism > biosynthesis > glutamate family > histidine > imidazoleglycerol-phosphate dehydratase (1):
CHLRE_02g103850v5

Amino acid metabolism > biosynthesis > glutamate family > histidine > histidinol-phosphate aminotransferase (1):
CHLRE_16g672385v5

Amino acid metabolism > biosynthesis > glutamate family > histidine > histidinol-phosphate phosphatase (1):
CHLRE_17g723550v5

Amino acid metabolism > biosynthesis > glutamate family > histidine > histidinol dehydrogenase (1):
- CHLRE_02g077350v5 (uncharacterized protein)

Identifier: 4.1.1.2
Parent bin: Amino acid metabolism > biosynthesis > glutamate family
Child terms with annotated genes: Amino acid metabolism > biosynthesis > glutamate family > histidine > ribose-phosphate diphosphokinase (1); Amino acid metabolism > biosynthesis > glutamate family > histidine > ATP phosphoribosyl transferase (1); Amino acid metabolism > biosynthesis > glutamate family > histidine > bifunctional phosphoribosyl-ATP diphosphatase and phosphoribosyl-AMP cyclohydrolase (1); Amino acid metabolism > biosynthesis > glutamate family > histidine > phosphoribosyl-formimino-AICAR-phosphate isomerase (1); Amino acid metabolism > biosynthesis > glutamate family > histidine > imidazoleglycerol-phosphate synthase (1); Amino acid metabolism > biosynthesis > glutamate family > histidine > imidazoleglycerol-phosphate dehydratase (1); Amino acid metabolism > biosynthesis > glutamate family > histidine > histidinol-phosphate aminotransferase (1); Amino acid metabolism > biosynthesis > glutamate family > histidine > histidinol-phosphate phosphatase (1); Amino acid metabolism > biosynthesis > glutamate family > histidine > histidinol dehydrogenase (1)
